Organism: Physcomitrium patens. Proteins placed by automatic annotation (unreviewed entries).

Sub-pathway: (R)-pantoate from 3-methyl-2-oxobutanoate
Step 1 of 2: 3-methyl-2-oxobutanoate hydroxymethyltransferase (EC 2.1.2.11). Genes: LOC112284289 (A9SWR9)
  (6R)-5,10-methylene-5,6,7,8-tetrahydrofolate + 3-methyl-2-oxobutanoate + H2O = 2-dehydropantoate + (6S)-5,6,7,8-tetrahydrofolate [RHEA:11824]

Sub-pathway: (R)-pantothenate from (R)-pantoate and beta-alanine
Step 1 of 1: pantoate--beta-alanine ligase (AMP-forming) (EC 6.3.2.1). Genes: panC (Q2P9M3), LOC112276351 (A0A2K1IGK3)
  (R)-pantoate + beta-alanine + ATP = (R)-pantothenate + AMP + diphosphate + H(+) [RHEA:10912]

Pathway: (R)-pantothenate biosynthesis (cofactor biosynthesis) in Physcomitrium patens.
